Chlorella Ohadii GEM (fayazsoleymani/c_ohadii_GEM): inositol diphosphates biosynthesis
Organism: Chlorella ohadii
5 reactions and 2 genes.
The model file names no subsystems; reactions are grouped by the subsystem or pathway that their identifiers have in BiGG, VMH, KEGG or MetaCyc, so a group may be only a fragment of its pathway.

reaction | equation | compartment | EC | gene rule | PMID
5-diphosphoinositol-pentakisphosphate 1-kinase | 1D-myoinositol 5-diphosphate 1,2,3,4,6-pentakisphosphate [cytoplasm] + ATP [cytoplasm] + 6.39737e-05 prot_KAI7843560.1 [0] → 1D-myo-inositol 1,5-bis(diphosphate) 2,3,4,6-tetrakisphosphate [cytoplasm] + ADP [cytoplasm] | several | 2.7.4.24 | KAI7842258.1 | -
5-diphosphoinositol-pentakisphosphate 3-kinase | 1D-myoinositol 5-diphosphate 1,2,3,4,6-pentakisphosphate + ATP → 3,5-bisdiphosphoinositol-1D-myo-inositol 2,3,4,6-tetrakisphosphate + ADP | cytoplasm | - | KAI7842258.1 | -
inositol-1,3,4,5,6-pentakisphosphate 2-kinase;D-myo-inositol (1,3,4,5,6)-pentakisphosphate 2-kinase;Ins(1,3,4,5,6)P5 2-kinase | D-myo-inositol 1,3,4,5,6-pentakisphosphate [cytoplasm] + ATP [cytoplasm] + 6.68569e-05 prot_KAI7837626.1 [0] → phytate [cytoplasm] + H+ [cytoplasm] + ADP [cytoplasm] | several | 2.7.1.158 | KAI7841620.1 | -
inositol hexakisphosphate 1-kinase | phytate [cytoplasm] + ATP [cytoplasm] + 6.39737e-05 prot_KAI7837147.1 [0] → 1D-myo-inositol 1-diphosphate 2,3,4,5,6-pentakisphosphate [cytoplasm] + H+ [cytoplasm] + ADP [cytoplasm] | several | 2.7.4.24 | KAI7842258.1 | -
inositol hexakisphosphate 3-kinase | phytate + H+ + ATP → 1D-myo-inositol 3-diphosphate 1,2,4,5,6-pentakisphosphate + ADP | cytoplasm | - | KAI7842258.1 | -